chorismate biosynthesis from 3-dehydroquinate

Organism: Linum usitatissimum
Source: FlaxCyc enzyme list, placed on PMN pathways by enzyme name (computationally predicted pathway/genome database)

Reaction steps:
1. 3-dehydroquinate => H2O + 3-dehydroshikimate (EC 4.2.1.10; 3-DEHYDROQUINATE-DEHYDRATASE-RXN)
   enzyme: 3-dehydroquinate dehydratase, encoded by LUS10033981.G, LUS10012797.G, LUS10005928.G
2. H+ + 3-dehydroshikimate + NADPH => shikimate + NADP+ (EC 1.1.1.25; SHIKIMATE-5-DEHYDROGENASE-RXN)
   enzyme: shikimate dehydrogenase, encoded by LUS10033981.G, LUS10012797.G, LUS10001725.G, LUS10004130.G, LUS10040908.G, LUS10005928.G
3. shikimate + ATP => H+ + shikimate 3-phosphate + ADP (EC 2.7.1.71; SHIKIMATE-KINASE-RXN)
   enzyme: shikimate kinase, encoded by LUS10036626.G, LUS10035843.G
4. shikimate 3-phosphate + phosphoenolpyruvate => 5-enolpyruvoyl-shikimate 3-phosphate + phosphate (EC 2.5.1.19; 2.5.1.19-RXN)
   enzyme: 3-phosphoshikimate 1-carboxyvinyltransferase, encoded by LUS10030282.G, LUS10000788.G
5. 5-enolpyruvoyl-shikimate 3-phosphate => phosphate + chorismate (EC 4.2.3.5; CHORISMATE-SYNTHASE-RXN)
   enzyme: chorismate synthase, encoded by LUS10037189.G, LUS10036738.G

Genes (12): LUS10033981.G, LUS10012797.G, LUS10005928.G, LUS10001725.G, LUS10004130.G, LUS10040908.G, LUS10036626.G, LUS10035843.G, LUS10030282.G, LUS10000788.G, LUS10037189.G, LUS10036738.G

Identifier: PWY-6163
Pathway class: Chorismate Biosynthesis
Part of: chorismate biosynthesis I
Linked pathways: 3-dehydroquinate -> 3-dehydroquinate biosynthesis I
Evidence in the reference record: experimental

Summary (from the reference record of this pathway):
Background In this pathway chorismate is synthesized from 3-dehydroquinate. The pathway is found in prokaryotes (both bacteria and archaea) and several eukaryotes, including ascomycete fungi, apicomplexans, plants and algae [PMID 16963634]. However, it's starting point, 3-dehydroquinate, can be synthesized in different routes. In most microorganisms it is synthesized from D-erythrose 4-phosphate (see 3-dehydroquinate biosynthesis I), but the methanogens of the Euryarchaeota phylum utilize an alternative route [PMID 15182204] (see 3-dehydroquinate biosynthesis II (archaea)). Chorismate is an intermediate in the synthesis of the three aromatic amino acids: L-phenylalanine, L-tyrosine and L-tryptophan. These amino acids serve as substrates in other pathways for secondary metabolites such as alkaloids, flavonoids, lignin, coumarin, indole derivatives and other phenolic compounds [PMID 22296303]. Shikimate is an important intermediate in the chorismate biosynthetic pathway. It was first isolated from Japanese star anise. Shikimate is used for the production of some antiviral drugs used to halt the spread of the flu virus, but as a biosynthetic intermediate, it is usually not found in high concentrations in organisms. Shikimate can be easily harvested from the needles of several species of pine trees, and biosynthetic pathways in Escherichia coli have been enhanced to obtain sufficient amounts of the metabolite for commercial use. About this Pathway 3-deoxy-d-arabino-heptulosonate 7-phosphate synthase (DAHP synthase) catalyzes the condensation of phosphoenolpyruvate and D-erythrose 4-phosphate to form 3-deoxy-D-arabino-heptulosonate 7-phosphate (DAHP). It is a crucial enzyme that controls flux through the chorismate pathway in plants [PMID 22296303]. Three different isoforms of the enzyme encoded by aroF, aroG and aroH are expressed in Escherichia coli and these enzymes are subject to feedback inhibition by the aromatic amino acids produced [PMID 4884590]. 3-dehydroquinate synthase catalyzes the transformation of DAHP to 3-dehydroquinate (DHQ). While this reaction requires NAD as a cofactor, there is no net use of NAD as the reaction regenerates it. 3-dehydroquinate dehydratase hydrolyzes DHQ to 3-dehydroshikimate which is subsequently reduced to shikimate by shikimate dehydrogenase. Shikimate kinase catalyzes the fifth reaction in chorismate biosynthesis. The kinase forms a complex with the bifunctional DAHP synthase-chorismate mutase enzyme. The complex may serve as a regulatory unit [PMID 170268]. 5-enolpyruvoylshikimate-3-phosphate synthase catalyzes the penultimate step in chorismate biosynthesis. The synthase is activated by ammonium ions and exhibits allosteric behavior. Glyphosate (N-phosphonomethyl glycine) acts as a competitive inhibitor with respect to PEP and as a partial uncompetitive inhibitor with respect to shikimate 3-P [PMID 3111378, 7744055, 7589547]. Chorismate synthase acts in the shikimate pathway. It catalyses the conversion of 5-enolpyruvylshikimate 3-phosphate into chorismate, the key branch-point intermediate in aromatic biosynthesis.
